Capsule polysaccharide biosynthesis in Mycobacterium heidelbergense

Class: Capsule biogenesis. Proteins placed by automatic annotation (unreviewed entries).

Member: glucose-1-phosphate adenylyltransferase (EC 2.7.7.27). Genes: glgC (BST25_07580, A0A1X0DSX9)
  alpha-D-glucose 1-phosphate + ATP + H(+) = ADP-alpha-D-glucose + diphosphate [RHEA:12120]
